DNA replication in Pyrobaculum islandicum DSM 4184

Class: Genetic information processing. Proteins placed by automatic annotation (unreviewed entries).

Member: ribonucleoside-diphosphate reductase (EC 1.17.4.1). Genes: Pisl_0525 (A1RRX1)
  a 2'-deoxyribonucleoside 5'-diphosphate + [thioredoxin]-disulfide + H2O = a ribonucleoside 5'-diphosphate + [thioredoxin]-dithiol [RHEA:23252]
